# Vesicle trafficking > Golgi-ER retrograde trafficking > protein cargo receptor activities

Organism: Lupinus albus
Source: MapMan bin assignment (PLAZA 5.0)

Vesicle trafficking > Golgi-ER retrograde trafficking > protein cargo receptor activities > cargo receptor (ERV-A) (5):
Lalb_Chr10g0102261, Lalb_Chr17g0344121, Lalb_Chr17g0349371, Lalb_Chr10g0097731, Lalb_Chr04g0256581

Vesicle trafficking > Golgi-ER retrograde trafficking > protein cargo receptor activities > cargo receptor (ERV-B) (1):
- Lalb_Chr17g0349371

Vesicle trafficking > Golgi-ER retrograde trafficking > protein cargo receptor activities > cargo receptor (PDI-C) (3):
Lalb_Chr14g0366231, Lalb_Chr01g0006071, Lalb_Chr19g0134801

Vesicle trafficking > Golgi-ER retrograde trafficking > protein cargo receptor activities > K/HDEL-signature cargo receptor (ERD2) (4):
- Lalb_Chr03g0041661
- Lalb_Chr07g0186251
- Lalb_Chr12g0204931
- Lalb_Chr19g0125721

Vesicle trafficking > Golgi-ER retrograde trafficking > protein cargo receptor activities > membrane protein cargo receptor (RER1) (6):
- Lalb_Chr19g0138671
- Lalb_Chr09g0333871
- Lalb_Chr09g0323361
- Lalb_Chr01g0002471
- Lalb_Chr16g0388791
- Lalb_Chr05g0226291

Identifier: 22.2.2
Parent bin: Vesicle trafficking > Golgi-ER retrograde trafficking
Child terms with annotated genes: Vesicle trafficking > Golgi-ER retrograde trafficking > protein cargo receptor activities > cargo receptor (ERV-A) (5); Vesicle trafficking > Golgi-ER retrograde trafficking > protein cargo receptor activities > cargo receptor (ERV-B) (1); Vesicle trafficking > Golgi-ER retrograde trafficking > protein cargo receptor activities > cargo receptor (PDI-C) (3); Vesicle trafficking > Golgi-ER retrograde trafficking > protein cargo receptor activities > K/HDEL-signature cargo receptor (ERD2) (4); Vesicle trafficking > Golgi-ER retrograde trafficking > protein cargo receptor activities > membrane protein cargo receptor (RER1) (6)
